Methionine biosynthesis in Actinosynnema mirum DSM 43827

Genome GCF_000023245.1 (Actinomycetota); 8 of 10 orthologous groups present.

- ThrA, Homoserine dehydrogenase (COG0460; EC 1.1.1.3): AMIR_RS30520 (WP_015804847.1, 437 aa)
- MetC, Cystathionine gamma-synthase (COG0626; EC 2.5.1.48): AMIR_RS03535 (WP_012783327.1, 383 aa), AMIR_RS29715 (WP_015804689.1, 375 aa)
- MET2, Homoserine O-acetyltransferase (COG2021; EC 2.3.1.31): AMIR_RS30925 (WP_015804927.1, 343 aa)
- MET17, O-acetylhomoserine sulfhydrylase (COG2873; EC 2.5.1.49): AMIR_RS20010 (WP_015802766.1, 450 aa), AMIR_RS30930 (WP_015804928.1, 429 aa)
- MetE, Methionine synthase II (cobalamin-independent) (COG0620; EC 2.1.1.14): AMIR_RS15390 (WP_015801883.1, 744 aa)
- MetH1, Methionine synthase I (cobalamin-dependent), methyltransferase domain (COG0646; EC 2.1.1.13): AMIR_RS11085 (WP_015801042.1, 1178 aa)
- MetH2, Methionine synthase I, cobalamin-binding domain (COG1410; EC 2.1.1.13): AMIR_RS11085 (WP_015801042.1, 1178 aa)
- MetK, S-adenosylmethionine synthetase (COG0192; EC 2.5.1.6): AMIR_RS15510 (WP_015801906.1, 401 aa), AMIR_RS25955 (WP_015803942.1, 400 aa)
Not found in this genome: MetA (COG1897), MetK2 (COG1812)
